Pathway: Cytoskeleton in muscle cells - Plasmodium yoelii
KEGG pathway pyo04820
Organism: Plasmodium yoelii (Eukaryotes > Protists > Alveolates > Apicomplexans)
Projected from a reference pathway through KEGG orthologs, so not all of it need apply to this organism.
Class: Cellular Processes > Cell motility

## Genes
- PY17X_1246500: F-actin-capping protein subunit alpha, putative [K10364]
- PY17X_1235800: F-actin capping protein subunit beta [K10365]
- PY17X_1217500: enolase [K01689; EC 4.2.1.11]
- PY17X_1349200: AMP deaminase, putative [K01490; EC 3.5.4.6]
